RNA polymerase III transcription pathway
Rattus rattus, Rat Genome Database Pathway Ontology annotations

The series of events governing the synthesis of transport/transfer RNA (tRNA) precursors, the small ribosomal rRNA and other small RNAs.

Identifier: PW:0000128
Parent terms: is a eukaryotic RNA polymerase transcription pathway
Child terms with annotated genes: tRNA maturation pathway (17)
Evidence codes: ISO sequence orthology

Genes annotated directly (37):
- Bdp1 (BDP1 general transcription factor IIIB subunit): ISO PMID:20890107
- Brf1 (BRF1 general transcription factor IIIB subunit): ISO PMID:20890107
- Brf2 (BRF2 general transcription factor IIIB subunit): ISO PMID:20890107
- Crcp (CGRP receptor component): ISO PMID:12391170
- Gtf3a (general transcription factor IIIA): ISO PMID:23031840
- Gtf3c1 (general transcription factor IIIC subunit 1): ISO PMID:23031840
- Gtf3c2 (general transcription factor IIIC subunit 2): ISO PMID:23031840
- Gtf3c4 (general transcription factor IIIC subunit 4): ISO PMID:23031840
- Gtf3c5 (general transcription factor IIIC subunit 5): ISO PMID:23031840
- Gtf3c6 (general transcription factor IIIC subunit 6): ISO PMID:23031840
- Maf1 (MAF1 homolog, negative regulator of RNA polymerase III): ISO PMID:23031840
- Polr1c (RNA polymerase I and III subunit C): ISO PMID:12391170
- Polr2e (RNA polymerase II, I and III subunit E): ISO PMID:12391170
- Polr2f (RNA polymerase II, I and III subunit F): ISO PMID:12391170
- Polr2h (RNA polymerase II, I and III subunit H): ISO PMID:12391170
- Polr2k (RNA polymerase II, I and III subunit K): ISO PMID:12391170
- Polr2l (RNA polymerase II, I and III subunit L): ISO PMID:12391170
- Polr3a (RNA polymerase III subunit A): ISO PMID:12391170
- Polr3b (RNA polymerase III subunit B): ISO PMID:12391170
- Polr3c (RNA polymerase III subunit C): ISO PMID:12391170
- Polr3d (RNA polymerase III subunit D): ISO PMID:12391170
- Polr3e (RNA polymerase III subunit E): ISO PMID:12391170
- Polr3f (RNA polymerase III subunit F): ISO PMID:12391170
- Polr3g (RNA polymerase III subunit G): ISO PMID:12391170
- Polr3gl (RNA polymerase III subunit GL): ISO PMID:20890107
- Polr3h (RNA polymerase III subunit H): ISO PMID:12391170
- Polr3k (RNA polymerase III subunit K): ISO PMID:12391170
- Pou2f1 (POU class 2 homeobox 1): ISO PMID:20890107
- Rb1 (RB transcriptional corepressor 1): ISO PMID:23063750
- Snapc1 (small nuclear RNA activating complex polypeptide 1): ISO PMID:23031840
- Snapc2 (small nuclear RNA activating complex polypeptide 2): ISO PMID:23031840
- Snapc3 (small nuclear RNA activating complex polypeptide 3): ISO PMID:23031840
- Snapc4 (small nuclear RNA activating complex polypeptide 4): ISO PMID:23031840
- Snapc5 (small nuclear RNA activating complex polypeptide 5): ISO PMID:23031840
- Sub1 (SUB1 regulator of transcription): ISO PMID:23128323
- Tbp (TATA-box binding protein): ISO PMID:20890107
- Znf143 (zinc finger protein 143): ISO PMID:20890107

Further genes annotated to more specific terms (17):
- Clp1 (cleavage factor polyribonucleotide kinase subunit 1)
- Elac1 (elaC ribonuclease Z 1)
- Pop1 (POP1 ribonuclease P/MRP subunit)
- Pop4 (POP4 ribonuclease P/MRP subunit)
- Pop5 (POP5 ribonuclease P/MRP subunit)
- Pop7 (POP7 ribonuclease P/MRP subunit)
- Rpp14 (ribonuclease P/MRP subunit p14)
- Rpp25 (ribonuclease P and MRP subunit p25)
- Rpp30 (ribonuclease P/MRP subunit p30)
- Rpp38 (ribonuclease P/MRP subunit p38)
- Rpp40 (ribonuclease P/MRP subunit p40)
- Rtcb (RNA 2',3'-cyclic phosphate and 5'-OH ligase)
- Ssb (small RNA binding exonuclease protection factor La)
- Tsen15 (tRNA splicing endonuclease subunit 15)
- Tsen2 (tRNA splicing endonuclease subunit 2)
- Tsen34 (tRNA splicing endonuclease subunit 34)
- Tsen54 (tRNA splicing endonuclease subunit 54)
